Organism: Candidatus Koribacter versatilis Ellin345. Proteins placed by automatic annotation (unreviewed entries).

Member: cysteine desulfurase (EC 2.8.1.7). Genes: iscS (Acid345_0484, Q1IUG1)
  (sulfur carrier)-H + L-cysteine = (sulfur carrier)-SH + L-alanine [RHEA:43892]

Pathway: iron-sulfur cluster biosynthesis (cofactor biosynthesis) in Candidatus Koribacter versatilis Ellin345.
